Chorismate biosynthesis in Pelobium manganitolerans

Class: Metabolic intermediate biosynthesis. Proteins placed by automatic annotation (unreviewed entries).

Sub-pathway: chorismate from D-erythrose 4-phosphate and phosphoenolpyruvate
Step 3 of 7: 3-dehydroquinate dehydratase (EC 4.2.1.10). Genes: aroQ (BCY91_05315, A0A419S621)
  3-dehydroquinate = 3-dehydroshikimate + H2O [RHEA:21096]
Step 5 of 7: shikimate kinase (EC 2.7.1.71). Genes: aroK (BCY91_14865, A0A419S9R0)
  shikimate + ATP = 3-phosphoshikimate + ADP + H(+) [RHEA:13121]
Step 6 of 7: 3-phosphoshikimate 1-carboxyvinyltransferase (EC 2.5.1.19). Genes: aroA (BCY91_13190, A0A419SAU3)
  3-phosphoshikimate + phosphoenolpyruvate = 5-O-(1-carboxyvinyl)-3-phosphoshikimate + phosphate [RHEA:21256]
Step 7 of 7: chorismate synthase (EC 4.2.3.5). Genes: aroC (BCY91_13195, A0A419SAR7)
  5-O-(1-carboxyvinyl)-3-phosphoshikimate = chorismate + phosphate [RHEA:21020]
